# Carbon fixation pathways in prokaryotes - Candidatus Nasuia deltocephalinicola
KEGG pathway ndl00720
Organism: Candidatus Nasuia deltocephalinicola (Prokaryotes > Bacteria > Betaproteobacteria > Nasuia)
The steps and any description are KEGG's general ones. This genome's genes are matched to them by orthology.
Only part of this genome's gene assignments is listed here.
Class: Metabolism > Energy metabolism

Reactions:
* 5,10-Methylenetetrahydrofolate => 5-Methyltetrahydrofolate. 5-Methyltetrahydrofolate + NAD+ <=> 5,10-Methylenetetrahydrofolate + NADH + H+ (R07168, EC 1.5.1.54). Catalysed by methylenetetrahydrofolate reductase (NADH): metF (NASALF_086).
